# Vesicle trafficking > endocytic trafficking > ESCRT-mediated sorting > ESCRT-I complex

Organism: Carica papaya
Source: MapMan bin assignment (PLAZA 5.0)

Vesicle trafficking > endocytic trafficking > ESCRT-mediated sorting > ESCRT-I complex > component VPS23 (2):
- Cpa.g.sc33.161
- Cpa.g.sc73.6

Vesicle trafficking > endocytic trafficking > ESCRT-mediated sorting > ESCRT-I complex > component VPS28 (4):
- Cpa.g.c32257.1
- Cpa.g.c32972.1
- Cpa.g.sc1414.1
- Cpa.g.sc27.113

Vesicle trafficking > endocytic trafficking > ESCRT-mediated sorting > ESCRT-I complex > component VPS37 (1):
Cpa.g.sc5.126

Vesicle trafficking > endocytic trafficking > ESCRT-mediated sorting > ESCRT-I complex > auxiliary VPS23-interacting component SH3P2 (1):
Cpa.g.sc150.30

Identifier: 22.4.1.1
Parent bin: Vesicle trafficking > endocytic trafficking > ESCRT-mediated sorting
Child terms with annotated genes: Vesicle trafficking > endocytic trafficking > ESCRT-mediated sorting > ESCRT-I complex > component VPS23 (2); Vesicle trafficking > endocytic trafficking > ESCRT-mediated sorting > ESCRT-I complex > component VPS28 (4); Vesicle trafficking > endocytic trafficking > ESCRT-mediated sorting > ESCRT-I complex > component VPS37 (1); Vesicle trafficking > endocytic trafficking > ESCRT-mediated sorting > ESCRT-I complex > auxiliary VPS23-interacting component SH3P2 (1)
